Organism: Methanosarcina mazei Go1, genome GCF_000007065.1 (Euryarchaeota); 18 of 33 orthologous groups of one pathway present.

- RplA, Ribosomal protein L1 (COG0081): MM_RS05265 (WP_011032961.1, 213 aa)
- RplB, Ribosomal protein L2 (COG0090): MM_RS11015 (WP_011034058.1, 238 aa)
- RplC, Ribosomal protein L3 (COG0087): MM_RS11000 (WP_011034055.1, 337 aa)
- RplD, Ribosomal protein L4 (COG0088): MM_RS11005 (WP_011034056.1, 253 aa)
- RplE, Ribosomal protein L5 (COG0094): MM_RS11065 (WP_048040979.1, 165 aa)
- RplF, Ribosomal protein L6P/L9E (COG0097): MM_RS11080 (WP_011034071.1, 176 aa)
- RplJ, Ribosomal protein L10 (COG0244): MM_RS05270 (WP_011032962.1, 347 aa)
- RplK, Ribosomal protein L11 (COG0080): MM_RS05260 (WP_011032960.1, 161 aa)
- RplM, Ribosomal protein L13 (COG0102): MM_RS09105 (WP_011033696.1, 140 aa)
- RplN, Ribosomal protein L14 (COG0093): MM_RS11050 (WP_011034065.1, 132 aa)
- RplO, Ribosomal protein L15 (COG0200): MM_RS11110 (WP_011034077.1, 140 aa)
- RplP, Ribosomal protein L16/L10AE (COG0197): MM_RS07625 (WP_011033422.1, 173 aa)
- RplR, Ribosomal protein L18 (COG0256): MM_RS11095 (WP_011034074.1, 174 aa)
- RplV, Ribosomal protein L22 (COG0091): MM_RS11025 (WP_011034060.1, 151 aa)
- RplW, Ribosomal protein L23 (COG0089): MM_RS11010 (WP_011034057.1, 82 aa)
- RplX, Ribosomal protein L24 (COG0198): MM_RS11055 (WP_015412330.1, 116 aa)
- RpmC, Ribosomal protein L29 (COG0255): MM_RS11035 (WP_011034062.1, 67 aa)
- RpmD, Ribosomal protein L30/L7E (COG1841): MM_RS11105 (WP_011034076.1, 153 aa)
Not found in this genome: RplI (COG0359), RplL (COG0222), RplQ (COG0203), RplS (COG0335), RplT (COG0292), RplU (COG0261), RplY (COG1825), RpmA (COG0211), RpmB (COG0227), RpmE (COG0254), RpmF (COG0333), RpmG (COG0267), RpmH (COG0230), RpmI (COG0291), RpmJ (COG0257)

Pathway or system: Ribosome 50S subunit.
